Nucleotide Salvage Pathway in Helicobacter ailurogastricus
Subsystem of EMBL GEMs Helicobacter ailurogastricus, a genome-scale metabolic model of Helicobacter ailurogastricus. It holds 33 reactions and 15 genes.
The model file names no subsystems; reactions are grouped by the subsystem or pathway that their identifiers have in BiGG, VMH, KEGG or MetaCyc, so a group may be only a fragment of its pathway.

1. Adenylate kinase, EC 2.7.4.3
   AMP + ATP <-> 2 ADP  (cytosol)
   Genes: HAL07_RS00240 [WP_053941180_1]

2. Ap4A synthetase, EC 2.7.7
   2 ATP + H+ -> P1,P4-Bis(5'-adenosyl) tetraphosphate + Diphosphate  (cytosol)
   Genes: lysS [WP_053945425_1]

3. Ap4A hydrolase, EC 3.6.1.41
   P1,P4-Bis(5'-adenosyl) tetraphosphate + H2O -> 2 ADP + 2 H+  (cytosol)

4. Cytidylate kinase (CMP), EC 2.7.4.25
   ATP + CMP <-> ADP + CDP  (cytosol)

5. Nucleoside-diphosphate kinase (ATP:CDP), EC 2.7.4.6
   ATP + CDP <-> ADP + CTP  (cytosol)
   Genes: ndk [WP_053945158_1]

6. Ribonucleoside-diphosphate reductase (CDP), EC 1.17.4.1
   CDP + Reduced thioredoxin -> DCDP + H2O + Oxidized thioredoxin  (cytosol)
   Genes: HAL07_RS06925 [WP_053940719_1] and HAL07_RS01795 [WP_053944879_1]

7. Nucleoside-diphosphate kinase (ATP:dCDP), EC 2.7.4.6
   ATP + DCDP <-> ADP + DCTP  (cytosol)
   Genes: ndk [WP_053945158_1]

8. DCTP deaminase, EC 3.5.4.13
   DCTP + H+ + H2O -> DUTP + Ammonium  (cytosol)
   Genes: dcd [WP_053942007_1]

9. DUTP diphosphatase, EC 3.6.1.23
   DUTP + H2O -> DUMP + H+ + Diphosphate  (cytosol)
   Genes: dut [WP_053945126_1]

10. Uridylate kinase (dUMP), EC 2.7.4.9
   ATP + DUMP <-> ADP + DUDP  (cytosol)
   Genes: tmk [WP_053941834_1]

11. Nucleoside-diphosphate kinase (ATP:dUDP), EC 2.7.4.6
   ATP + DUDP <-> ADP + DUTP  (cytosol)
   Genes: ndk [WP_053945158_1]

12. Deoxyadenylate kinase, EC 2.7.4.3
   ATP + DAMP <-> ADP + DADP  (cytosol)
   Genes: HAL07_RS00240 [WP_053941180_1] or HAL07_RS05175 [WP_053945361_1]

13. Nucleoside-diphosphate kinase (ATP:dADP), EC 2.7.4.6
   ATP + DADP <-> ADP + DATP  (cytosol)
   Genes: ndk [WP_053945158_1]

14. Deoxyguanylate kinase (dGMP:ATP), EC 2.7.4.8
   ATP + DGMP <-> ADP + DGDP  (cytosol)
   Genes: gmk [WP_053944758_1]

15. Nucleoside-diphosphate kinase (ATP:dGDP), EC 2.7.4.6
   ATP + DGDP <-> ADP + DGTP  (cytosol)
   Genes: ndk [WP_053945158_1]

16. GTP amine hydrolysis (spontaneous)
   GTP + H+ + H2O -> Ammonium + XTP  (cytosol)
   Genes: none (spontaneous)

17. Nucleoside triphosphate pyrophosphorylase (xtp), EC 3.6.1.66
   H2O + XTP -> H+ + Diphosphate + Xanthosine 5'-phosphate  (cytosol)
   Genes: HAL07_RS07580 [WP_053941417_1]

18. Guanine phosphoribosyltransferase, EC 2.4.2.8
   Guanine + 5-Phospho-alpha-D-ribose 1-diphosphate -> GMP + Diphosphate  (cytosol)
   Genes: HAL07_RS04145 [WP_053945212_1]

19. Guanylate kinase (GMP:ATP), EC 2.7.4.8
   ATP + GMP <-> ADP + GDP  (cytosol)
   Genes: gmk [WP_053944758_1]

20. Hypoxanthine phosphoribosyltransferase (Hypoxanthine), EC 2.4.2.8
   Hypoxanthine + 5-Phospho-alpha-D-ribose 1-diphosphate -> IMP + Diphosphate  (cytosol)
   Genes: HAL07_RS04145 [WP_053945212_1]

21. Nucleoside-diphosphate kinase (ATP:GDP), EC 2.7.4.6
   ATP + GDP <-> ADP + GTP  (cytosol)
   Genes: ndk [WP_053945158_1]

22. Nucleoside-diphosphate kinase (ATP:UDP), EC 2.7.4.6
   ATP + UDP <-> ADP + UTP  (cytosol)
   Genes: ndk [WP_053945158_1]

23. Nicotinate-nucleotide adenylyltransferase, EC 2.7.7.18
   ATP + H+ + Nicotinate D-ribonucleotide <-> Deamino-NAD+ + Diphosphate  (cytosol)
   Genes: nadD [WP_082355911_1]

24. Purine-nucleoside phosphorylase (Adenosine), EC 2.4.2.1
   Adenosine + Phosphate <-> Adenine + Alpha-D-Ribose 1-phosphate  (cytosol)

25. Adenine phosphoribosyltransferase, EC 2.4.2.8
   Adenine + 5-Phospho-alpha-D-ribose 1-diphosphate -> AMP + Diphosphate  (cytosol)
   Genes: HAL07_RS01570 [WP_053941698_1]

26. Ribonucleoside-diphosphate reductase (ADP), EC 1.17.4.1
   ADP + Reduced thioredoxin -> DADP + H2O + Oxidized thioredoxin  (cytosol)
   Genes: HAL07_RS06925 [WP_053940719_1] and HAL07_RS01795 [WP_053944879_1]

27. Ribonucleoside-diphosphate reductase (GDP), EC 1.17.4.1
   GDP + Reduced thioredoxin -> DGDP + H2O + Oxidized thioredoxin  (cytosol)
   Genes: HAL07_RS06925 [WP_053940719_1] and HAL07_RS01795 [WP_053944879_1]

28. Ribonucleoside-diphosphate reductase (UDP), EC 1.17.4.1
   Reduced thioredoxin + UDP -> DUDP + H2O + Oxidized thioredoxin  (cytosol)
   Genes: HAL07_RS06925 [WP_053940719_1] and HAL07_RS01795 [WP_053944879_1]

29. Thymidine kinase (ATP:thymidine), EC 2.7.1.21
   ATP + Thymidine -> ADP + DTMP + H+  (cytosol)
   Genes: tmk [WP_053941834_1]

30. DTMP kinase, EC 2.7.4.9
   ATP + DTMP <-> ADP + DTDP  (cytosol)
   Genes: tmk [WP_053941834_1]

31. Nucleoside-diphosphate kinase (ATP:dTDP), EC 2.7.4.6
   ATP + DTDP <-> ADP + DTTP  (cytosol)
   Genes: ndk [WP_053945158_1]

32. UMP kinase, EC 2.7.4.4
   ATP + UMP <-> ADP + UDP  (cytosol)
   Genes: pyrH [WP_053941496_1]

33. Xanthine phosphoribosyltransferase, EC 2.4.2.8
   5-Phospho-alpha-D-ribose 1-diphosphate + Xanthine -> Diphosphate + Xanthosine 5'-phosphate  (cytosol)
   Genes: HAL07_RS04145 [WP_053945212_1]

Genes: HAL07_RS00240, HAL07_RS01570, lysS, HAL07_RS05175, dcd, gmk, tmk, dut, HAL07_RS04145, ndk, nadD, HAL07_RS07580, HAL07_RS06925, HAL07_RS01795, pyrH